# RNA processing > ribonuclease activities > RNA-dependent RNase P complex > component POP1

Organism: Salvia bowleyana
Source: MapMan bin assignment (PLAZA 5.0)

Genes assigned to this bin (2):
- SalBow1G0003
- SalBow3G2832

Identifier: 16.6.3.1
Parent bin: RNA processing > ribonuclease activities > RNA-dependent RNase P complex
